# Peptidoglycan biosynthesis - Pirellulimonas nuda
KEGG pathway pnd00550
Organism: Pirellulimonas nuda (Prokaryotes > Bacteria > Planctomycetota > Pirellulimonas)
Projected from a reference pathway through KEGG orthologs, so not all of it need apply to this organism.
Class: Metabolism > Glycan biosynthesis and metabolism

[Reactions]
- UDP-N-acetyl-3-(1-carboxyvinyl)-D-glucosamine => UDP-N-acetylmuramate. UDP-N-acetylmuramate + NAD+ <=> UDP-N-acetyl-3-(1-carboxyvinyl)-D-glucosamine + NADH + H+ (R03191, EC 1.3.1.98). Catalysed by UDP-N-acetylmuramate dehydrogenase: murB (Pla175_34540).
- MurAc(oyl-L-Ala-D-gamma-Glu-L-Lys-D-Ala-D-Ala)-diphospho-undecaprenol => Undecaprenyl-diphospho-N-acetylmuramoyl-(N-acetylglucosamine)-L-alanyl-gamma-D-glutamyl-L-lysyl-D-alanyl-D-alanine. MurAc(oyl-L-Ala-D-gamma-Glu-L-Lys-D-Ala-D-Ala)-diphospho-undecaprenol + UDP-N-acetyl-alpha-D-glucosamine <=> Undecaprenyl-diphospho-N-acetylmuramoyl-(N-acetylglucosamine)-L-alanyl-gamma-D-glutamyl-L-lysyl-D-alanyl-D-alanine + UDP (R05662, EC 2.4.1.227). Catalysed by UDP-N-acetylglucosamine--N-acetylmuramyl-(pentapeptide) pyrophosphoryl-undecaprenol N-acetylglucosamine transferase: murG (Pla175_36160).
- UDP-N-acetylmuramoyl-L-alanyl-D-glutamate => UDP-N-acetylmuramoyl-L-alanyl-gamma-D-glutamyl-meso-2,6-diaminopimelate. ATP + UDP-N-acetylmuramoyl-L-alanyl-D-glutamate + meso-2,6-Diaminoheptanedioate <=> ADP + Orthophosphate + UDP-N-acetylmuramoyl-L-alanyl-gamma-D-glutamyl-meso-2,6-diaminopimelate (R02788, EC 6.3.2.13). Catalysed by UDP-N-acetylmuramoyl-L-alanyl-D-glutamate--2,6-diaminopimelate ligase: Pla175_36150.
- Undecaprenyl-diphospho-N-acetylmuramoyl-L-alanyl-D-glutamyl-meso-2,6-diaminopimeloyl-D-alanyl-D-alanine => Undecaprenyl-diphospho-N-acetylmuramoyl-(N-acetylglucosamine)-L-alanyl-D-glutamyl-meso-2,6-diaminopimeloyl-D-alanyl-D-alanine. Undecaprenyl-diphospho-N-acetylmuramoyl-L-alanyl-D-glutamyl-meso-2,6-diaminopimeloyl-D-alanyl-D-alanine + UDP-N-acetyl-alpha-D-glucosamine <=> Undecaprenyl-diphospho-N-acetylmuramoyl-(N-acetylglucosamine)-L-alanyl-D-glutamyl-meso-2,6-diaminopimeloyl-D-alanyl-D-alanine + UDP (R05032, EC 2.4.1.227). Catalysed by UDP-N-acetylglucosamine--N-acetylmuramyl-(pentapeptide) pyrophosphoryl-undecaprenol N-acetylglucosamine transferase: murG.
- UDP-N-acetyl-3-(1-carboxyvinyl)-D-glucosamine => UDP-N-acetylmuramate. UDP-N-acetylmuramate + NADP+ <=> UDP-N-acetyl-3-(1-carboxyvinyl)-D-glucosamine + NADPH + H+ (R03192, EC 1.3.1.98). Catalysed by UDP-N-acetylmuramate dehydrogenase: murB.
- di-trans,poly-cis-Undecaprenol => di-trans,poly-cis-Undecaprenyl phosphate. ATP + di-trans,poly-cis-Undecaprenol <=> ADP + di-trans,poly-cis-Undecaprenyl phosphate (R05626, EC 2.7.1.66). Catalysed by undecaprenol kinase: dgkA (Pla175_06470).
- trans,trans-Farnesyl diphosphate => di-trans,poly-cis-Undecaprenyl diphosphate. trans,trans-Farnesyl diphosphate + 8 Isopentenyl diphosphate <=> di-trans,poly-cis-Undecaprenyl diphosphate + 8 Diphosphate (R06447, EC 2.5.1.31). Catalysed by undecaprenyl diphosphate synthase: Pla175_03820.
- di-trans,poly-cis-Undecaprenyl diphosphate => di-trans,poly-cis-Undecaprenyl phosphate. di-trans,poly-cis-Undecaprenyl diphosphate + H2O <=> di-trans,poly-cis-Undecaprenyl phosphate + Orthophosphate (R05627, EC 3.6.1.27). Catalysed by undecaprenyl-diphosphatase: uppP (Pla175_48320).

[Other genes on the map]
- dacB (Pla175_18710): D-alanyl-D-alanine carboxypeptidase DacB precursor [K07258; EC 3.4.16.4]
